# Fructose and mannose metabolism - Prevotella intermedia
KEGG pathway pit00051
Organism: Prevotella intermedia (Prokaryotes > Bacteria > Bacteroidota > Prevotella)
Projected from a reference pathway through KEGG orthologs, so not all of it need apply to this organism.
Class: Metabolism > Carbohydrate metabolism

[GDP-Man biosynthesis, Fru-6P => GDP-Man (module M01000, complete in this genome)]
1. D-Fructose 6-phosphate <=> D-Mannose 6-phosphate. D-Mannose 6-phosphate <=> D-Fructose 6-phosphate (R00772, EC 5.3.1.8). Catalysed by mannose-6-phosphate isomerase: PIN17_A1239.
2. D-Mannose 6-phosphate <=> D-Mannose 1-phosphate (R01818, EC 5.4.2.8). Catalysed by phosphomannomutase: glmM (PIN17_0458).
3. D-Mannose 1-phosphate => GDP-mannose. GTP + D-Mannose 1-phosphate <=> Diphosphate + GDP-mannose (R00885, EC 2.7.7.13). Catalysed by mannose-1-phosphate guanylyltransferase: PIN17_A0702, PIN17_A1440.

[GDP-L-Fuc biosynthesis, GDP-Man => GDP-L-Fuc (module M01016, complete in this genome)]
1. GDP-mannose => GDP-4-dehydro-6-deoxy-D-mannose. GDP-mannose <=> GDP-4-dehydro-6-deoxy-D-mannose + H2O (R00888, EC 4.2.1.47). Catalysed by GDPmannose 4,6-dehydratase: gmd (PIN17_A1441).
2. GDP-4-dehydro-6-deoxy-D-mannose => GDP-L-fucose. GDP-L-fucose + NADP+ <=> GDP-4-dehydro-6-deoxy-D-mannose + NADPH + H+ (R05692, EC 1.1.1.271). Catalysed by GDP-L-fucose synthase: PIN17_A1544.

[Further reactions]
  D-Fructose => D-Fructose 6-phosphate. ATP + D-Fructose <=> ADP + D-Fructose 6-phosphate (R00760, EC 2.7.1.4). Catalysed by fructokinase: PIN17_A0136.
  D-Fructose 6-phosphate => D-Fructose 1,6-bisphosphate. ATP + D-Fructose 6-phosphate <=> ADP + D-Fructose 1,6-bisphosphate (R00756, EC 2.7.1.11). Catalysed by 6-phosphofructokinase 1: pfkA (PIN17_A1726).
  D-Fructose 1,6-bisphosphate => D-Fructose 6-phosphate. D-Fructose 1,6-bisphosphate + H2O <=> D-Fructose 6-phosphate + Orthophosphate (R00762, EC 3.1.3.11). Catalysed by fructose-1,6-bisphosphatase III: PIN17_A1494.
  D-Fructose 6-phosphate <=> D-Fructose 1,6-bisphosphate. Diphosphate + D-Fructose 6-phosphate <=> Orthophosphate + D-Fructose 1,6-bisphosphate (R00764, EC 2.7.1.90). Catalysed by diphosphate-dependent phosphofructokinase: PIN17_A1389.
  D-Fructose 1,6-bisphosphate <=> D-Glyceraldehyde 3-phosphate. D-Fructose 1,6-bisphosphate <=> Glycerone phosphate + D-Glyceraldehyde 3-phosphate (R01068, EC 4.1.2.13). Catalysed by fructose-bisphosphate aldolase, class II: fba (PIN17_A1057).
  D-Fructose 1-phosphate <=> Glycerone phosphate + D-Glyceraldehyde (R02568, EC 4.1.2.13). Catalysed by fructose-bisphosphate aldolase, class II: fba.
  Fructan => D-Fructose. Fructan(n+1) + H2O <=> D-Fructose + Fructan(n) (R00879, EC 3.2.1.80). Catalysed by fructan beta-fructosidase: PIN17_A0134.
  D-Allose 6-phosphate <=> D-Allulose 6-phosphate (R09030, EC 5.3.1.6). Catalysed by ribose 5-phosphate isomerase B: PIN17_A1359.

[Modules complete in this genome]
  GDP-L-Fuc biosynthesis, GDP-Man => GDP-L-Fuc (M01016)
  GDP-Man biosynthesis, Fru-6P => GDP-Man (M01000)
